Organism: Acinetobacter celticus. Proteins placed by automatic annotation (unreviewed entries).

Sub-pathway: dimethylallyl diphosphate from (2E)-4-hydroxy-3-methylbutenyl diphosphate
Step 1 of 1: 4-hydroxy-3-methylbut-2-enyl diphosphate reductase (EC 1.17.7.4). Genes: ispH (BBP83_11640, A0A1C3CTR2)
  isopentenyl diphosphate + 2 oxidized [2Fe-2S]-[ferredoxin] + H2O = (2E)-4-hydroxy-3-methylbut-2-enyl diphosphate + 2 reduced [2Fe-2S]-[ferredoxin] + 2 H(+) [RHEA:24488]
  dimethylallyl diphosphate + 2 oxidized [2Fe-2S]-[ferredoxin] + H2O = (2E)-4-hydroxy-3-methylbut-2-enyl diphosphate + 2 reduced [2Fe-2S]-[ferredoxin] + 2 H(+) [RHEA:24825]

Pathway: dimethylallyl diphosphate biosynthesis (isoprenoid biosynthesis) in Acinetobacter celticus.
